Chorismate biosynthesis in Mycolicibacterium chubuense NBB4

Class: Metabolic intermediate biosynthesis. Proteins placed by automatic annotation (unreviewed entries).

Sub-pathway: chorismate from D-erythrose 4-phosphate and phosphoenolpyruvate
Step 1 of 7: 3-deoxy-7-phosphoheptulonate synthase (EC 2.5.1.54). Genes: Mycch_3180 (I4BKX2)
  D-erythrose 4-phosphate + phosphoenolpyruvate + H2O = 7-phospho-2-dehydro-3-deoxy-D-arabino-heptonate + phosphate [RHEA:14717]
Step 2 of 7: 3-dehydroquinate synthase (EC 4.2.3.4). Genes: aroB (Mycch_2385, I4BIQ3)
  7-phospho-2-dehydro-3-deoxy-D-arabino-heptonate = 3-dehydroquinate + phosphate [RHEA:21968]
Step 3 of 7: 3-dehydroquinate dehydratase (EC 4.2.1.10). Genes: aroQ (Mycch_1398, I4BFZ3)
  3-dehydroquinate = 3-dehydroshikimate + H2O [RHEA:21096]
Step 5 of 7: shikimate kinase (EC 2.7.1.71). Genes: aroK (Mycch_2384, I4BIQ2)
  shikimate + ATP = 3-phosphoshikimate + ADP + H(+) [RHEA:13121]
Step 6 of 7: 3-phosphoshikimate 1-carboxyvinyltransferase (EC 2.5.1.19). Genes: aroA (Mycch_1383, I4BFX8)
  3-phosphoshikimate + phosphoenolpyruvate = 5-O-(1-carboxyvinyl)-3-phosphoshikimate + phosphate [RHEA:21256]
Step 7 of 7: chorismate synthase (EC 4.2.3.5). Genes: aroC (Mycch_2383, I4BIQ1)
  5-O-(1-carboxyvinyl)-3-phosphoshikimate = chorismate + phosphate [RHEA:21020]
